Organism: Acinetobacter celticus. Proteins placed by automatic annotation (unreviewed entries).

Sub-pathway: (S)-malate from isocitrate
Step 2 of 2: malate synthase (EC 2.3.3.9). Genes: glcB (BBP83_09920, A0A1C3CVW3)
  glyoxylate + acetyl-CoA + H2O = (S)-malate + CoA + H(+) [RHEA:18181]

Pathway: glyoxylate cycle (carbohydrate metabolism) in Acinetobacter celticus.
